Urate degradation in Naumannella halotolerans

Class: Purine metabolism. Proteins placed by automatic annotation (unreviewed entries).

Sub-pathway: (S)-allantoin from urate
Step 1 of 3: factor independent urate hydroxylase (EC 1.7.3.3). Genes: CLV29_1211 (A0A4R7JB00)
  urate + O2 + H2O = 5-hydroxyisourate + H2O2 [RHEA:21368]
